Organism: Marchantia polymorpha
Source: MapMan bin assignment (MapMan store resource 538)

Genes assigned to this bin (1):
- yp_009479593.1

MapMan bin: RNA biosynthesis > organelle machinery > RNA polymerase activities > plastid-encoded RNA polymerase (PEP) complex > core components > core component RpoB
Identifier: 15.6.1.2.1.2
Parent bin: RNA biosynthesis > organelle machinery > RNA polymerase activities > plastid-encoded RNA polymerase (PEP) complex > core components
